Pyrimidine biosynthesis in Halalkalibacterium halodurans C-125

Genome GCF_000011145.1 (Bacilli); 9 of 10 orthologous groups present.

- PyrB, Asparta (COG0540; Hte carbamoyltransferase, catalytic subunit): AYT26_RS12820 (WP_010898690.1, 305 aa)
- AllB, Dihydroorotase (COG0044; EC 3.5.2.3): AYT26_RS11675 (WP_010898465.1, 438 aa), AYT26_RS12815 (WP_010898689.1, 428 aa)
  (S)-dihydroorotate + H2O = N-carbamoyl-L-aspartate + H(+)
- PyrD, Dihydroorotate dehydrogenase (COG0167; EC 1.3.5.2): AYT26_RS12795 (WP_010898685.1, 305 aa)
  (S)-dihydroorotate + a quinone = orotate + a quinol
- PyrE, Orotate phosphoribosyltransferase (COG0461; EC 2.4.2.10): AYT26_RS12785 (WP_010898683.1, 210 aa)
  orotidine 5'-phosphate + diphosphate = orotate + 5-phospho-alpha-D-ribose 1-diphosphate
- PyrF, Orotidine-5'-phosphate decarboxylase (COG0284; EC 4.1.1.23): AYT26_RS12790 (WP_010898684.1, 234 aa)
  orotidine 5'-phosphate + H(+) = UMP + CO2
- Adk, Adenylate kinase (COG0563; EC 2.7.4.3): AYT26_RS00905 (WP_010896338.1, 217 aa), AYT26_RS05385 (WP_010897184.1, 178 aa)
  AMP + ATP = 2 ADP
- PyrH, Uridylate kinase (COG0528; EC 2.7.4.22): AYT26_RS12245 (WP_010898578.1, 239 aa)
  UMP + ATP = UDP + ADP
- Ndk, Nucleoside diphosphate kinase (COG0105; EC 2.7.4.6): AYT26_RS08525 (WP_010897816.1, 147 aa)
  (1) a ribonucleoside 5'-diphosphate + ATP = a ribonucleoside 5'-triphosphate + ADP. (2) a 2'-deoxyribonucleoside 5'-diphosphate + ATP = a 2'-deoxyribonucleoside 5'-triphosphate + ADP
- PyrG, CTP synthase (UTP-ammonia lyase) (COG0504; EC 6.3.4.2): AYT26_RS19030 (WP_010899917.1, 532 aa)
  UTP + L-glutamine + ATP + H2O = CTP + L-glutamate + ADP + phosphate + 2 H(+)
Not found in this genome: PyrC (COG0418)
